MapMan bin: RNA processing > organelle machinery > RNA modification > C-to-U RNA editing > PPR-type RNA editing factor activities > RNA editing factor (MEF9)
Species: Setaria italica
Database: MapMan bin assignment (PLAZA 5.0)
Identifier: 16.11.3.3.4.7
Parent bin: RNA processing > organelle machinery > RNA modification > C-to-U RNA editing > PPR-type RNA editing factor activities

Genes assigned to this bin (1):
- Seita.4G099000
